A KEGG organism pathway
Organism: Silicimonas algicola (Prokaryotes > Bacteria > Alphaproteobacteria > Silicimonas)
The steps and any description are KEGG's general ones. This genome's genes are matched to them by orthology.

Reactions:
* D-Glucose 1-phosphate => dTDP-glucose. dTTP + D-Glucose 1-phosphate <=> Diphosphate + dTDP-glucose (R02328, EC 2.7.7.24). Catalysed by glucose-1-phosphate thymidylyltransferase: rfbA (EF888_04940).
* dTDP-glucose => dTDP-4-oxo-6-deoxy-D-glucose. dTDP-glucose <=> dTDP-4-oxo-6-deoxy-D-glucose + H2O (R06513, EC 4.2.1.46). Catalysed by dTDP-glucose 4,6-dehydratase: rfbB (EF888_04950).

Compounds on the reference map, across all species:
D-Glucose 1-phosphate; dTDP-glucose; dTDP-4-amino-4,6-dideoxy-D-glucose; Acarbose; dTDP-4-oxo-6-deoxy-D-glucose; Validamycin A; 2-epi-5-epi-Valiolone; 2-epi-5-epi-Valiolone 7-phosphate; 5-epi-Valiolone 7-phosphate; 5-epi-Valiolone; 2-Keto-5-epi-valiolone; Valienone; Valienone 7-phosphate; Salbostatin; Cetoniacytone A; Validoxylamine A; alpha-D-Sedoheptulopyranose 7-phosphate; Acarbose 7IV-phosphate; 5-epi-Valiolol 7-phosphate; 1-epi-Valienol 7-phosphate; 1,7-Diphospho-1-epi-valienol; NDP-1-epi-valienol 7-phosphate; dTDP-acarviose-7-phosphate; 1-epi-Valienol 1-phosphate; NDP-1-epi-valienol; Salbostatin 6'-phosphate; Validamine 7-phosphate; Validone 7-phosphate; Validoxylamine A 7'-phosphate; 2-Amino-5-epi-valiolone; 2-Aminovalienone; Cetoniacytone B; Validamycin B; Valienol 1-phosphate; GDP-valienol; Valienol 7-phosphate

The pathway described above: Acarbose and validamycin biosynthesis - Silicimonas algicola
KEGG pathway salo00525
Class: Metabolism > Biosynthesis of other secondary metabolites

Related pathways:
* Pentose phosphate pathway; Amino sugar and nucleotide sugar metabolism
